Lipid A biosynthesis in Methylovorus glucosotrophus SIP3-4

Genome GCF_000023745.1 (Betaproteobacteria); 9 of 9 orthologous groups present.

- LpxA, Acyl-[acyl carrier protein]--UDP-N-acetylglucosamine O-acyltransferase (COG1043; EC 2.3.1.129): MSIP34_RS07110 (WP_015830104.1, 261 aa)
- LpxC, UDP-3-O-acyl-N-acetylglucosamine deacetylase (COG0774; EC 3.5.1.108): MSIP34_RS02380 (WP_013441294.1, 309 aa)
- LpxD, UDP-3-O-[3-hydroxymyristoyl] glucosamine N-acyltransferase (COG1044; EC 2.3.1.191): MSIP34_RS07120 (WP_015830105.1, 351 aa), MSIP34_RS13975 (WP_015831222.1, 217 aa)
- LpxB, Lipid A disaccharide synthetase (COG0763; EC 2.4.1.182): MSIP34_RS07105 (WP_015830103.1, 378 aa)
- LpxK, Tetraacyldisaccharide-1-P 4'-kinase (Lipid A 4'-kinase) (COG1663; EC 2.7.1.130): MSIP34_RS03245 (WP_015829502.1, 331 aa)
- KdsA, 3-deoxy-D-manno-octulosonic acid (KDO) 8-phosphate synthase (COG2877; EC 2.5.1.55): MSIP34_RS04380 (WP_013441688.1, 279 aa)
- KdsB, CMP-2-keto-3-deoxyoctulosonic acid synthetase (COG1212; EC 2.7.7.38): MSIP34_RS03255 (WP_015829504.1, 254 aa)
- KdtA, 3-deoxy-D-manno-octulosonic-acid transferase (COG1519; EC 2.4.99.12;EC 2.4.99.13): MSIP34_RS13215 (WP_041370585.1, 428 aa)
- LpxP, Palmitoleoyl-ACP: Kdo2-lipid-IV acyltransferase (COG1560; EC 2.3.1.242): MSIP34_RS00930 (WP_015829190.1, 287 aa)
